Organism: Marinobacterium iners DSM 11526. Proteins placed by automatic annotation (unreviewed entries).

Sub-pathway: 7,8-dihydroneopterin triphosphate from GTP
Step 1 of 1: GTP cyclohydrolase I (EC 3.5.4.16). Genes: folE (SAMN02745729_10287, A0A1H3ZMR0), folE2 (SAMN02745729_109103, A0A1H4EX44)
  GTP + H2O = 7,8-dihydroneopterin 3'-triphosphate + formate + H(+) [RHEA:17473]

Pathway: 7,8-dihydroneopterin triphosphate biosynthesis (cofactor biosynthesis) in Marinobacterium iners DSM 11526.
